# Protein export - Streptomyces niveus
KEGG pathway snw03060
Organism: Streptomyces niveus (Prokaryotes > Bacteria > Actinomycetota > Streptomyces)
Projected from a reference pathway through KEGG orthologs, so not all of it need apply to this organism.
Class: Genetic Information Processing > Folding, sorting and degradation

[Genes]
* BBN63_12855: preprotein translocase subunit SecY [K03076]
* BBN63_13125: preprotein translocase subunit SecE [K03073]
* BBN63_26840: preprotein translocase subunit SecG [K03075]
* BBN63_29160: protein-export membrane protein SecD [K03072]
* BBN63_29165: protein-export membrane protein SecF [K03074]
* BBN63_30815: protein translocase subunit SecDF [K12257]
* BBN63_29155: preprotein translocase subunit YajC [K03210]
* BBN63_16760: membrane protein insertase YidC [K03217]
* BBN63_22510: hypothetical protein [K03217]
* BBN63_21775: preprotein translocase subunit SecA [K03070; EC 7.4.2.8]
* BBN63_08740: signal recognition particle protein [K03106; EC 3.6.5.4]
* ffs (BBN63_17855): signal recognition particle sRNA small type [K01983]
* BBN63_08770: signal recognition particle-docking protein FtsY [K03110]
* BBN63_25945: hypothetical protein [K01551; EC 7.3.2.7, 7.3.-.-]
* BBN63_28395: Sec-independent protein translocase TatA [K03116]
* BBN63_10985: Sec-independent protein translocase TatB [K03117]
* BBN63_28400: twin arginine-targeting protein translocase TatC [K03118]
* BBN63_08645: signal peptidase I [K03100; EC 3.4.21.89]
* BBN63_08650: signal peptidase I [K03100; EC 3.4.21.89]
* BBN63_08655: signal peptidase I [K03100; EC 3.4.21.89]
* BBN63_08660: signal peptidase I [K03100; EC 3.4.21.89]
* BBN63_19125: signal peptidase II [K03101; EC 3.4.23.36]
* BBN63_26220: signal peptidase II [K03101; EC 3.4.23.36]
